Polypeptide chain elongation in Rubrobacter xylanophilus

Class: Protein biosynthesis. Proteins placed by automatic annotation (unreviewed entries).

Other members. Genes: efp (RxyAA322_07700, A0A510HG35)
